L-lysine biosynthesis via DAP pathway in Dickeya dadantii 3937

Class: Amino-acid biosynthesis. Proteins placed by automatic annotation (unreviewed entries).

Sub-pathway: (S)-tetrahydrodipicolinate from L-aspartate
Step 1 of 4: aspartate kinase (EC 2.7.2.4). Genes: lysC (Dda3937_02135, E0SI39)
  L-aspartate + ATP = 4-phospho-L-aspartate + ADP [RHEA:23776]
Step 1 of 4: aspartate kinase (EC 2.7.2.4); homoserine dehydrogenase (EC 1.1.1.3). Genes: metL (Dda3937_03889, E0SGC9)
  L-aspartate + ATP = 4-phospho-L-aspartate + ADP [RHEA:23776]
  L-homoserine + NAD(+) = L-aspartate 4-semialdehyde + NADH + H(+) [RHEA:15757]
  L-homoserine + NADP(+) = L-aspartate 4-semialdehyde + NADPH + H(+) [RHEA:15761]
Step 1 of 4: aspartate kinase (EC 2.7.2.4); homoserine dehydrogenase (EC 1.1.1.3). Genes: thrA (Dda3937_00394, E0SH30)
  L-aspartate + ATP = 4-phospho-L-aspartate + ADP [RHEA:23776]
  L-homoserine + NADP(+) = L-aspartate 4-semialdehyde + NADPH + H(+) [RHEA:15761]
  L-homoserine + NAD(+) = L-aspartate 4-semialdehyde + NADH + H(+) [RHEA:15757]
Step 2 of 4: aspartate-semialdehyde dehydrogenase (EC 1.2.1.11). Genes: asd (Dda3937_00326, E0SJW2)
  L-aspartate 4-semialdehyde + phosphate + NADP(+) = 4-phospho-L-aspartate + NADPH + H(+) [RHEA:24284]
Step 3 of 4: 4-hydroxy-tetrahydrodipicolinate synthase (EC 4.3.3.7). Genes: dapA (Dda3937_02507, E0SE28)
  L-aspartate 4-semialdehyde + pyruvate = (2S,4S)-4-hydroxy-2,3,4,5-tetrahydrodipicolinate + H2O + H(+) [RHEA:34171]
Step 4 of 4: 4-hydroxy-tetrahydrodipicolinate reductase (EC 1.17.1.8). Genes: dapB (Dda3937_01391, E0SH09)
  (S)-2,3,4,5-tetrahydrodipicolinate + NAD(+) + H2O = (2S,4S)-4-hydroxy-2,3,4,5-tetrahydrodipicolinate + NADH + H(+) [RHEA:35323]
  (S)-2,3,4,5-tetrahydrodipicolinate + NADP(+) + H2O = (2S,4S)-4-hydroxy-2,3,4,5-tetrahydrodipicolinate + NADPH + H(+) [RHEA:35331]

Sub-pathway: LL-2,6-diaminopimelate from (S)-tetrahydrodipicolinate (succinylase route)
Step 1 of 3: 2,3,4,5-tetrahydropyridine-2,6-dicarboxylate N-succinyltransferase (EC 2.3.1.117). Genes: dapD (Dda3937_00876, E0SCC6)
  (S)-2,3,4,5-tetrahydrodipicolinate + succinyl-CoA + H2O = (S)-2-succinylamino-6-oxoheptanedioate + CoA [RHEA:17325]
Step 2 of 3: succinyldiaminopimelate transaminase (EC 2.6.1.17); acetylornithine transaminase (EC 2.6.1.11). Genes: argD (Dda3937_00547, E0SJP5)
  N-succinyl-(2S,6S)-2,6-diaminopimelate + 2-oxoglutarate = (S)-2-succinylamino-6-oxoheptanedioate + L-glutamate [RHEA:11960]
  N(2)-acetyl-L-ornithine + 2-oxoglutarate = N-acetyl-L-glutamate 5-semialdehyde + L-glutamate [RHEA:18049]
Step 3 of 3: succinyl-diaminopimelate desuccinylase (EC 3.5.1.18). Genes: dapE (Dda3937_02499, E0SE36)
  N-succinyl-(2S,6S)-2,6-diaminopimelate + H2O = (2S,6S)-2,6-diaminopimelate + succinate [RHEA:22608]

Sub-pathway: DL-2,6-diaminopimelate from LL-2,6-diaminopimelate
Step 1 of 1: diaminopimelate epimerase (EC 5.1.1.7). Genes: dapF (Dda3937_00297, E0SKM8)
  (2S,6S)-2,6-diaminopimelate = meso-2,6-diaminopimelate [RHEA:15393]

Sub-pathway: L-lysine from DL-2,6-diaminopimelate
Step 1 of 1: diaminopimelate decarboxylase (EC 4.1.1.20). Genes: lysA (Dda3937_02577, E0SEI0)
  meso-2,6-diaminopimelate + H(+) = L-lysine + CO2 [RHEA:15101]
